MapMan bin: Amino acid metabolism > biosynthesis > glutamate family > glutamate-derived amino acids > ornithine > N2-acetylornithine aminotransferase
Species: Aquilegia oxysepala
Database: MapMan bin assignment (PLAZA 5.0)
Identifier: 4.1.1.1.1.4
Parent bin: Amino acid metabolism > biosynthesis > glutamate family > glutamate-derived amino acids > ornithine

Genes assigned to this bin (3):
- Aqoxy1G01976
- Aqoxy144s011
- Aqoxy1G02396
